L-cysteine biosynthesis in Hydrogenovibrio thermophilus

Class: Amino-acid biosynthesis. Proteins placed by automatic annotation (unreviewed entries).

Sub-pathway: L-cysteine from L-serine
Step 2 of 2: cysteine synthase (EC 2.5.1.47). Genes: cysM (EPV75_07190, A0A410H3H8)
  O-acetyl-L-serine + hydrogen sulfide = L-cysteine + acetate [RHEA:14829]
